EMBL GEMs Sulfurospirillum cavolei UCH003: genome-scale metabolic model of Sulfurospirillum cavolei UCH003
Built automatically with CarveMe from the RefSeq genome (Machado et al. 2018, PMID 30192979).

The model has 1347 reactions, 1026 metabolites and 593 genes. Metabolites by compartment: cytosol 700, periplasm 185, extracellular space 141.
The model file names no subsystems; reactions are grouped by the subsystem or pathway that their identifiers have in BiGG, VMH, KEGG or MetaCyc, so a group may be only a fragment of its pathway.

Subsystems (reactions, genes):
- Exchange and demand reactions: 143, 0
- Glycerophospholipid metabolism: 140, 12
- Transport, Inner Membrane: 128, 45
- Cofactor and Prosthetic Group Biosynthesis: 112, 100
- Cell Envelope Biosynthesis: 106, 31
- Transport, Outer Membrane Porin: 64, 5
- Transport: 57, 51
- Nucleotide Salvage Pathway: 52, 37
- Lipopolysaccharide Biosynthesis / Recycling: 41, 15
- Alternate Carbon Metabolism: 36, 33
- Arginine and proline metabolism: 30, 19
- Membrane Lipid Metabolism: 30, 7
- Inorganic Ion Transport and Metabolism: 29, 21
- Transport, extracellular: 27, 14
- Transport, Outer Membrane: 23, 6
- Tyrosine, Tryptophan, and Phenylalanine Metabolism: 22, 24
- Purine and Pyrimidine Biosynthesis: 19, 18
- Methionine Metabolism: 18, 17
- Valine, leucine, and isoleucine metabolism: 15, 13
- Oxidative Phosphorylation: 14, 12
- Threonine and Lysine Metabolism: 13, 14
- Glycolysis / Gluconeogenesis: 11, 12
- Folate Metabolism: 11, 7
- Amino acids and related molecules: 10, 8
- Glycine and Serine Metabolism: 10, 11
- Reactions with no subsystem: 10, 8
- Citric Acid Cycle: 9, 13
- Histidine metabolism: 9, 10
- Alanine and Aspartate Metabolism: 8, 11
- Murein Recycling: 7, 5
- Cysteine Metabolism: 6, 10
- Lysine metabolism: 6, 3
- Amino Acid Metabolism: 6, 6
- Pentose phosphate pathway: 6, 5
- Glutamate metabolism: 6, 6
- Anaplerotic Reactions: 6, 5
- Pyruvate metabolism: 5, 6
- Vitamins and Cofactor Biosynthesis: 5, 3
- Nitrogen metabolism: 4, 4
- Sulfur metabolism: 4, 2
- Respiratory chain: 4, 22
- Fatty acid activation: 4, 2
- TCA cycle: 4, 10
- Murein Biosynthesis: 4, 2
- NAD Metabolism: 4, 1
- Riboflavin metabolism: 3, 3
- Folate biosynthesis: 3, 2
- Putative Transporters: 3, 1
- Glyoxylate and dicarboxylate metabolism: 3, 3
- Glycerolipid metabolism: 2, 3
- Tryptophan metabolism: 2, 1
- Aromatic Compound degradation: 2, 0
- Fatty acid synthesis: 2, 4
- Glycerolipid Synthesis: 2, 1
- Nucleotide Metabolism: 2, 1
- Pyrimidine metabolism: 2, 2
- Fatty Acid Metabolism: 2, 0
- Energy Metabolism: 2, 1
- Central Metabolism: 2, 1
- Glyoxylate Metabolism: 2, 2
- Nitrite metabolism: 2, 2
- Biomass and maintenance functions: 2, 2
- Respiration: 2, 2
- Glycine, serine, alanine, and threonine metabolism: 2, 1
- Urea cycle and metabolism of amino groups: 1, 1
- Aminosugars metabolism: 1, 0
- Coenzymes and prosthetic groups: 1, 1
- IMP Biosynthesis: 1, 1
- Stickland Reaction: 1, 1
- Phenylalanine, tyrosine and tryptophan biosynthesis: 1, 2
- ROS Detoxification: 1, 1
- UTP/CTP de novo Synthesis: 1, 1
- Fatty Acid Degradation: 1, 2
- Methane metabolism: 1, 4
- Wood Ljungadhl Pathway: 1, 1
- Butanoate metabolism: 1, 1
- Carbohydrates and related molecules: 1, 0
- Polyprenyl Metabolism: 1, 1
- 1 2 Propanediol Catabolism: 1, 0
- Other: 1, 0
- Nitrate Reduction Pathway: 1, 0
- Aromatic Acid Breakdown: 1, 0
- Nucleotides and nucleic acids: 1, 3
- Nucleotides: 1, 3
- SUCC transport: 1, 1
- Lipopolysaccharide biosynthesis: 1, 1
- Cofactor and Prosthetic Group Metabolism: 1, 3
- ATP-driven transport: 1, 5
- Nucleotide interconversion: 1, 1
- Thiamine metabolism: 1, 0
- Aminosugar metabolism: 1, 1

Biomass reaction Biomass reaction: 0.000215957 10-Formyltetrahydrofolate + 0.497466 L-Alanine + 0.000215957 S-Adenosyl-L-methionine + 0.286451 L-Arginine + 0.233442 L-Asparagine + 0.233442 L-Aspartate + 52.4155 ATP + 0.00504062 Calcium + 0.00504062 Chloride + 0.000557809 Coenzyme A + 9.68419e-05 Co2+ + 0.129292 CTP + 0.000686609 Cu2+ + 0.0886878 L-Cysteine + 0.0253397 DATP + 0.0261638 DCTP + 0.0261638 DGTP + 0.0253397 DTTP + 0.000215957 Flavin adenine dinucleotide oxidized + 0.00650293 Fe2+ + 0.00756142 Fe3+ + 0.254849 L-Glutamine + 0.254849 L-Glutamate + 0.59329 Glycine + 0.208303 GTP + 47.0666 H2O + 0.0917461 L-Histidine + 0.281354 L-Isoleucine + 0.189029 Potassium + 0.436303 L-Leucine + 0.332324 L-Lysine + 0.148832 L-Methionine + 0.00840103 Magnesium + 0.000215957 5,10-Methylenetetrahydrofolate + 0.000669178 Mn2+ + 9.68419e-05 Menaquinol 8 + 0.00177318 Nicotinamide adenine dinucleotide + 0.000432883 Nicotinamide adenine dinucleotide phosphate + 0.179414 L-Phenylalanine + 0.214074 L-Proline + 0.000215957 Pyridoxal 5'-phosphate + 0.000215957 Riboflavin + 0.208977 L-Serine + 0.004201 Sulfate + 0.000215957 5,6,7,8-Tetrahydrofolate + 0.000215957 Thiamine diphosphate + 0.245675 L-Threonine + 0.0550478 L-Tryptophan + 0.133541 L-Tyrosine + 0.0968419 Undecaprenyl-diphospho-N-acetylmuramoyl-(N-acetylglucosamine)-L-ala-D-glu-meso-2,6-diaminopimeloyl-D-ala-D-ala + 0.139553 UTP + 0.409798 L-Valine + 0.000330231 Zinc => 52.2462 ADP + 52.2462 H+ + 52.242 Phosphate + 0.749462 Diphosphate